# Carbohydrate metabolism > starch metabolism > biosynthesis > starch synthase activities > starch synthase (SSI)

Organism: Vanilla planifolia
Source: MapMan bin assignment (PLAZA 5.0)

Genes assigned to this bin (2):
- HPP92_003893
- HPP92_003873

Identifier: 3.2.2.4.1
Parent bin: Carbohydrate metabolism > starch metabolism > biosynthesis > starch synthase activities
